TCA cycle in Microbacteriaceae bacterium SG E 30 P1

Genome GCA_020535405.1 (Actinomycetota); 10 of 16 orthologous groups present.

- GltA, Citrate synthase (COG0372; EC 2.3.3.16): LH407_03130 (UDF13864.1, 431 aa), LH407_03905 (UDF14011.1, 374 aa)
- AcnA, Aconitase A (COG1048; EC 4.2.1.3): LH407_14095 (UDF13271.1, 953 aa)
- Icd, Isocitrate dehydrogenase (COG0538; EC 1.1.1.42): LH407_05105 (UDF14242.1, 404 aa)
- LeuB, Isocitrate dehydrogenase (COG0473; EC 1.1.1.42): LH407_11560 (UDF12784.1, 348 aa)
- SucA, 2-oxoglutarate dehydrogenase complex, dehydrogenase (E1) component (COG0567; EC 1.2.4.2): LH407_02625 (UDF13768.1, 1286 aa)
- SucD, Succinyl-CoA synthetase, alpha subunit (COG0074; EC 6.2.1.5): LH407_05170 (UDF14254.1, 296 aa)
- SucC, Succinyl-CoA synthetase, beta subunit (COG0045; EC 6.2.1.5): LH407_05175 (UDF14255.1, 387 aa)
- SdhA, Succinate dehydrogenase, flavoprotein subunit (COG1053; EC 1.3.5.1): LH407_10305 (UDF14711.1, 595 aa)
- SdhB/FrdB, Succinate dehydrogenase, Fe-S protein subunit (COG0479; EC 1.3.5.1): LH407_10300 (UDF12542.1, 252 aa)
- FumC, Fumarase hydratase, class II (COG0114; EC 4.2.1.2): LH407_03390 (UDF13914.1, 462 aa)
Not found in this genome: AcnB (COG1049), IcdM (COG2838), TtdA (COG1951), FumA (COG1838), Mdh (COG0039), AllD (COG2055)
